AGORA2 Paeniclostridium sordellii SSCC33589: NAD metabolism
Organism: Paeniclostridium sordellii SSCC33589
9 reactions and 10 genes.
Reactions are grouped by the subsystem they have in other AGORA2 strains.

- ATP + Nicotinamide adenine dinucleotide → ADP + proton + Nicotinamide adenine dinucleotide phosphate in the cytoplasm. NAD Kinase (EC 2.7.1.23), encoded by Paeniclostridium_sordellii_SSCC33589__.RAST.CDS.1030.
- dTTP + Nicotinamide adenine dinucleotide → dTDP + proton + Nicotinamide adenine dinucleotide phosphate in the cytoplasm. NAD kinase (dTTP) (EC 2.7.1.23), encoded by Paeniclostridium_sordellii_SSCC33589__.RAST.CDS.1030.
- hydrogenphosphate + N-Ribosylnicotinamide ⇌ proton + Nicotinamide + alpha-D-Ribose 1-phosphate in the cytoplasm. Purine-Nucleoside Phosphorylase (EC 2.4.2.-, 2.4.2.1), encoded by Paeniclostridium_sordellii_SSCC33589__.RAST.CDS.2127 or Paeniclostridium_sordellii_SSCC33589__.RAST.CDS.702 or Paeniclostridium_sordellii_SSCC33589__.RAST.CDS.1994 or Paeniclostridium_sordellii_SSCC33589__.RAST.CDS.1344.
- Water + Nicotinamide → Nicotinate + Ammonium in the cytoplasm. nicotinamidase (EC 3.5.1.19), encoded by Paeniclostridium_sordellii_SSCC33589__.RAST.CDS.2537.
- proton + Nicotinate + 5-Phospho-alpha-D-ribose 1-diphosphate → Nicotinate D-ribonucleotide + Diphosphate in the cytoplasm. NAPRTase (EC 2.4.2.11), encoded by Paeniclostridium_sordellii_SSCC33589__.RAST.CDS.3356.
- ATP + proton + Nicotinate D-ribonucleotide → Deamino-NAD+ + Diphosphate in the cytoplasm. Nicotinate-Nucleotide Adenylyltransferase (EC 2.7.7.1, 2.7.7.18), encoded by Paeniclostridium_sordellii_SSCC33589__.RAST.CDS.961.
- ATP + Deamino-NAD+ + Ammonium → AMP + proton + Nicotinamide adenine dinucleotide + Diphosphate in the cytoplasm. NAD synthase (nh3) (EC 6.3.1.5, 6.3.5.1), encoded by Paeniclostridium_sordellii_SSCC33589__.RAST.CDS.3208.
- 5,6-Dimethylbenzimidazole + Nicotinate D-ribonucleotide → N1-(5-Phospho-alpha-D-ribosyl)-5,6-dimethylbenzimidazole + proton + Nicotinate in the cytoplasm. Nicotinate-nucleotide dimethylbenzimidazole phosphoribosyltransferase (EC 2.4.2.21), encoded by Paeniclostridium_sordellii_SSCC33589__.RAST.CDS.1066.
- proton + Nicotinate + alpha-D-Ribose 1-phosphate ⇌ Nicotinate D-ribonucleoside + hydrogenphosphate in the cytoplasm. nucleotide phosphatase (EC 2.4.2.1), encoded by Paeniclostridium_sordellii_SSCC33589__.RAST.CDS.2127 or Paeniclostridium_sordellii_SSCC33589__.RAST.CDS.702 or Paeniclostridium_sordellii_SSCC33589__.RAST.CDS.1994 or Paeniclostridium_sordellii_SSCC33589__.RAST.CDS.1344.

Genes: Paeniclostridium_sordellii_SSCC33589__.RAST.CDS.1030, Paeniclostridium_sordellii_SSCC33589__.RAST.CDS.3208, Paeniclostridium_sordellii_SSCC33589__.RAST.CDS.3356, Paeniclostridium_sordellii_SSCC33589__.RAST.CDS.2537, Paeniclostridium_sordellii_SSCC33589__.RAST.CDS.961, Paeniclostridium_sordellii_SSCC33589__.RAST.CDS.1066, Paeniclostridium_sordellii_SSCC33589__.RAST.CDS.2127, Paeniclostridium_sordellii_SSCC33589__.RAST.CDS.702, Paeniclostridium_sordellii_SSCC33589__.RAST.CDS.1994, Paeniclostridium_sordellii_SSCC33589__.RAST.CDS.1344